MapMan bin: Nutrient uptake > nitrogen assimilation > nitrate assimilation > nitrite reductase
Species: Hordeum vulgare
Database: MapMan bin assignment (PLAZA 5.0)
Identifier: 25.1.3.2
Parent bin: Nutrient uptake > nitrogen assimilation > nitrate assimilation

Genes assigned to this bin (1):
- Horvu_MOREX_6H01G506200
